Organism: Rattus norvegicus (translated from human by orthology)

Regulation collected from pathway and interaction resources:
- A0A0G2JSI8 regulates transcription of [this gene product] [HTRIdb; PMID 20610535]

Target: Cbarp
Identifier: F1MAS1